Alginate biosynthesis in Methylocystis parvus

Class: Glycan biosynthesis. Proteins placed by automatic annotation (unreviewed entries).

Other members. Genes: F7D14_17655 (A0A6B8MCU3), F7D14_09075 (A0A6B8MEA7)
